Tetrahydrofolate interconversion in Phytophthora nicotianae P1569

Class: One-carbon metabolism. Proteins placed by automatic annotation (unreviewed entries).

Member: glycine hydroxymethyltransferase (EC 2.1.2.1). Genes: F443_12615 (V9EVW0), F443_03790 (V9FS31)
  (6R)-5,10-methylene-5,6,7,8-tetrahydrofolate + glycine + H2O = (6S)-5,6,7,8-tetrahydrofolate + L-serine [RHEA:15481]
Member: formate--tetrahydrofolate ligase (EC 6.3.4.3). Genes: F443_04211 (V9FPM1)
  (6S)-5,6,7,8-tetrahydrofolate + formate + ATP = (6R)-10-formyltetrahydrofolate + ADP + phosphate [RHEA:20221]
Other members. Genes: F443_06442 (V9FHK4), F443_01758 (V9FVT1)
